Pathway: Sulfur relay system - Shigella sp. PAMC 28760
KEGG pathway shq04122
Organism: Shigella sp. PAMC 28760 (Prokaryotes > Bacteria > Enterobacteria > Shigella)
Genes are placed on KEGG's reference pathway by orthology. The organism may not use every step.
Class: Genetic Information Processing > Folding, sorting and degradation

## Interactions and regulation (reference wiring, genes placed by orthology)
- A0259_16375 [iscS] activates sseA.
- A0259_16375 [iscS] activates A0259_21110 [tusA].
- A0259_21110 [tusA] activates A0259_20465 [tusD].
- A0259_20465 [tusD] activates A0259_20460 [tusC] and A0259_08965 [tusE].
- A0259_08965 [tusE] activates mnmA by binding.
- moaD binds A0259_08085 [moeB].
- moaD activates moaE.
- A0259_12845 [ynjE] is linked to A0259_16375 [iscS] (relation type not given).
- A0259_16375 [iscS] activates A0259_08085 [moeB].
- A0259_20455 [tusB] activates A0259_20460 [tusC].
- A0259_16375 [iscS] activates A0259_05760 [thiI].
- A0259_05760 [thiI] binds A0259_01550 [thiF].
- A0259_01545 [thiS] activates A0259_01550 [thiF].

## Genes
- A0259_16375: cysteine desulfurase IscS [K04487; EC 2.8.1.7]
- sseA (A0259_16320): 3-mercaptopyruvate sulfurtransferase [K01011; EC 2.8.1.1, 2.8.1.2]
- A0259_21110: sulfurtransferase TusA [K04085; EC 2.8.1.-]
- A0259_20455: tRNA 2-thiouridine(34) synthase TusB [K07237]
- A0259_20460: sulfurtransferase [K07236]
- A0259_20465: sulfurtransferase [K07235; EC 2.8.1.-]
- A0259_08965: sulfur relay protein TusE [K11179; EC 2.8.1.-]
- mnmA (A0259_09820): tRNA(5-methylaminomethyl-2-thiouridine)-methyltransferase [K00566; EC 2.8.1.13]
- moaE (A0259_07875): molybdenum cofactor biosynthesis protein MoaE [K03635; EC 2.8.1.12]
- moaA (A0259_07855): cyclic pyranopterin phosphate synthase MoaA [K03639; EC 4.1.99.22]
- moaD (A0259_07870): molybdopterin synthase sulfur carrier subunit [K03636]
- A0259_12845: thiosulfate sulfurtransferase [K21028; EC 2.8.1.11]
- A0259_08085: molybdopterin-synthase adenylyltransferase [K21029; EC 2.7.7.80]
- moaC (A0259_07865): cyclic pyranopterin monophosphate synthase accessory protein [K03637; EC 4.6.1.17]
- mogA (A0259_03865): molybdopterin adenylyltransferase [K03831; EC 2.7.7.75]
- A0259_07860: molybdenum cofactor biosynthesis protein [K03638; EC 2.7.7.75]
- A0259_05760: tRNA 4-thiouridine(8) synthase ThiI [K03151; EC 2.8.1.4]
- A0259_01545: thiamine biosynthesis protein ThiS [K03154]
- A0259_01550: molybdopterin biosynthesis protein MoeB [K03148; EC 2.7.7.73]
